MapMan bin: Chromatin organisation > DNA methylation > RNA-independent DNA methylation > ASI1-AIPP1-EDM2 chromatin silencing regulator complex > component AIPP1/EDM3
Species: Durio zibethinus
Database: MapMan bin assignment (PLAZA 5.0)
Identifier: 12.5.2.5.2
Parent bin: Chromatin organisation > DNA methylation > RNA-independent DNA methylation > ASI1-AIPP1-EDM2 chromatin silencing regulator complex

Genes assigned to this bin (1):
- Duzib212G0889
